Pathway: Ubiquinone and other terpenoid-quinone biosynthesis - Janthinobacterium svalbardensis
KEGG pathway jsv00130
Organism: Janthinobacterium svalbardensis (Prokaryotes > Bacteria > Betaproteobacteria > Janthinobacterium)
The steps and any description are KEGG's general ones. This genome's genes are matched to them by orthology.
Class: Metabolism > Metabolism of cofactors and vitamins

Ubiquinone biosynthesis, prokaryotes, chorismate (+ polyprenyl-PP) => ubiquinol (module M00117, complete in this genome)
1. Chorismate <=> 4-Hydroxybenzoate. 4-Hydroxybenzoate + Pyruvate <=> Chorismate (R01302, EC 4.1.3.40). Catalysed by chorismate lyase: CNX70_25410.
2. 4-Hydroxybenzoate + all-trans-Polyprenyl diphosphate => 4-Hydroxy-3-polyprenylbenzoate. all-trans-Polyprenyl diphosphate + 4-Hydroxybenzoate <=> 4-Hydroxy-3-polyprenylbenzoate + Diphosphate (R05000, EC 2.5.1.39). Catalysed by 4-hydroxybenzoate polyprenyltransferase: CNX70_05360.
3. 4-Hydroxy-3-polyprenylbenzoate => 2-Polyprenylphenol. 2-Polyprenylphenol + CO2 <=> 4-Hydroxy-3-polyprenylbenzoate (R04985, EC 4.1.1.98). Catalysed by 4-hydroxy-3-polyprenylbenzoate decarboxylase: CNX70_09430; flavin prenyltransferase: CNX70_00765.
4. 2-Polyprenylphenol => 2-Polyprenyl-6-hydroxyphenol. 2-Polyprenylphenol + NADPH + H+ + Oxygen <=> 2-Polyprenyl-6-hydroxyphenol + NADP+ + H2O (R08768, EC 1.14.13.240). Catalysed by 2-polyprenylphenol 6-hydroxylase: CNX70_04425.
5. 2-Polyprenyl-6-hydroxyphenol => 2-Polyprenyl-6-methoxyphenol. 2-Polyprenyl-6-hydroxyphenol + S-Adenosyl-L-methionine <=> 2-Polyprenyl-6-methoxyphenol + S-Adenosyl-L-homocysteine (R08769, EC 2.1.1.222). Catalysed by 2-polyprenyl-6-hydroxyphenyl methylase / 3-demethylubiquinone-9 3-methyltransferase: CNX70_08130.
6. 2-Polyprenyl-6-methoxyphenol => 2-Methoxy-6-all-trans-polyprenyl-1,4-benzoquinol. 2-Polyprenyl-6-methoxyphenol + Oxygen <=> 2-Methoxy-6-all-trans-polyprenyl-1,4-benzoquinol + H2O (R12658, EC 1.14.13.-). Catalysed by 2-octaprenyl-6-methoxyphenol hydroxylase: CNX70_27230.
7. 2-Methoxy-6-all-trans-polyprenyl-1,4-benzoquinol => 5-Methoxy-2-methyl-3-(all-trans-polyprenyl)benzene-1,4-diol. S-Adenosyl-L-methionine + 2-Methoxy-6-all-trans-polyprenyl-1,4-benzoquinol <=> S-Adenosyl-L-homocysteine + 5-Methoxy-2-methyl-3-(all-trans-polyprenyl)benzene-1,4-diol (R09737, EC 2.1.1.201). Catalysed by demethylmenaquinone methyltransferase / 2-methoxy-6-polyprenyl-1,4-benzoquinol methylase: CNX70_03750.
8. 5-Methoxy-2-methyl-3-(all-trans-polyprenyl)benzene-1,4-diol => 3-Demethylubiquinol. 5-Methoxy-2-methyl-3-(all-trans-polyprenyl)benzene-1,4-diol + Reduced acceptor + Oxygen <=> 3-Demethylubiquinol + Acceptor + H2O (R12067, EC 1.14.99.60). Catalysed by 3-demethoxyubiquinol 3-hydroxylase: CNX70_04985.
9. 3-Demethylubiquinol => Ubiquinol. S-Adenosyl-L-methionine + 3-Demethylubiquinol <=> S-Adenosyl-L-homocysteine + Ubiquinol (R12657, EC 2.1.1.64). Catalysed by 2-polyprenyl-6-hydroxyphenyl methylase / 3-demethylubiquinone-9 3-methyltransferase: CNX70_08130.

Ubiquinone biosynthesis, O2-independent, prokaryotes, chorismate (+ polyprenyl-PP) => ubiquinol (module M00989, complete in this genome)
1. Chorismate <=> 4-Hydroxybenzoate. Reaction R01302 (CNX70_25410), as in step 1 of module M00117.
2. 4-Hydroxybenzoate + all-trans-Polyprenyl diphosphate => 4-Hydroxy-3-polyprenylbenzoate. Reaction R05000 (CNX70_05360), as in step 2 of module M00117.
3. 4-Hydroxy-3-polyprenylbenzoate => 2-Polyprenylphenol. Reaction R04985 (CNX70_09430, CNX70_00765), as in step 3 of module M00117.
4. 2-Polyprenylphenol => 2-Polyprenyl-6-hydroxyphenol. 2-Polyprenylphenol + Prephenate + Acceptor <=> 2-Polyprenyl-6-hydroxyphenol + Phenylpyruvate + CO2 + Reduced acceptor (R13439, EC 1.97.1.15). Catalysed by 2-(all-trans-polyprenyl)phenol 6-hydroxylase (prephenate) UbiU: CNX70_11695; 2-(all-trans-polyprenyl)phenol 6-hydroxylase (prephenate) UbiV: CNX70_11700.
5. 2-Polyprenyl-6-hydroxyphenol => 2-Polyprenyl-6-methoxyphenol. Reaction R08769 (CNX70_08130), as in step 5 of module M00117.
6. 2-Polyprenyl-6-methoxyphenol => 2-Methoxy-6-all-trans-polyprenyl-1,4-benzoquinol. 2-Polyprenyl-6-methoxyphenol + Prephenate + Acceptor <=> 2-Methoxy-6-all-trans-polyprenyl-1,4-benzoquinol + Phenylpyruvate + CO2 + Reduced acceptor (R13440, EC 1.97.1.15). Catalysed by 2-(all-trans-polyprenyl)phenol 6-hydroxylase (prephenate) UbiU: CNX70_11695; 2-(all-trans-polyprenyl)phenol 6-hydroxylase (prephenate) UbiV: CNX70_11700.
7. 2-Methoxy-6-all-trans-polyprenyl-1,4-benzoquinol => 5-Methoxy-2-methyl-3-(all-trans-polyprenyl)benzene-1,4-diol. Reaction R09737 (CNX70_03750), as in step 7 of module M00117.
8. 5-Methoxy-2-methyl-3-(all-trans-polyprenyl)benzene-1,4-diol => 3-Demethylubiquinol. 5-Methoxy-2-methyl-3-(all-trans-polyprenyl)benzene-1,4-diol + Prephenate + Acceptor <=> 3-Demethylubiquinol + Phenylpyruvate + CO2 + Reduced acceptor (R13441, EC 1.97.1.15). Catalysed by 2-(all-trans-polyprenyl)phenol 6-hydroxylase (prephenate) UbiU: CNX70_11695; 2-(all-trans-polyprenyl)phenol 6-hydroxylase (prephenate) UbiV: CNX70_11700.
9. 3-Demethylubiquinol => Ubiquinol. Reaction R12657 (CNX70_08130), as in step 9 of module M00117.

Further reactions
- 1,4-Dihydroxy-2-naphthoyl-CoA => 1,4-Dihydroxy-2-naphthoate. 1,4-Dihydroxy-2-naphthoyl-CoA + H2O <=> 1,4-Dihydroxy-2-naphthoate + CoA (R07262, EC 3.1.2.28). Catalysed by 1,4-dihydroxy-2-naphthoyl-CoA hydrolase: CNX70_15050.
- Demethylmenaquinol => Menaquinol. Demethylmenaquinol + S-Adenosyl-L-methionine <=> Menaquinol + S-Adenosyl-L-homocysteine (R09736, EC 2.1.1.163). Catalysed by demethylmenaquinone methyltransferase / 2-methoxy-6-polyprenyl-1,4-benzoquinol methylase: CNX70_03750.
- Phylloquinone => Phylloquinol. Phylloquinone + NADH + H+ <=> Phylloquinol + NAD+ (R03816, EC 1.6.5.2). Catalysed by NAD(P)H dehydrogenase (quinone): CNX70_19830; NAD(P)H dehydrogenase (quinone): CNX70_17500; NAD(P)H dehydrogenase (quinone): CNX70_10705, CNX70_11475.
- Links 2-Polyprenyl-3-methyl-6-methoxy-1,4-benzoquinone and 2-Polyprenyl-3-methyl-5-hydroxy-6-methoxy-1,4-benzoquinone. 2-Polyprenyl-3-methyl-6-methoxy-1,4-benzoquinone + Reduced acceptor + Oxygen <=> 2-Polyprenyl-3-methyl-5-hydroxy-6-methoxy-1,4-benzoquinone + Acceptor + H2O (R08775, EC 1.14.13.-). Catalysed by 3-demethoxyubiquinol 3-hydroxylase: CNX70_04985.
- Menaquinone => Menaquinol. Menaquinone + H+ + NADH <=> Menaquinol + NAD+ (R02964, EC 1.6.5.2). Catalysed by NAD(P)H dehydrogenase (quinone): CNX70_19830; NAD(P)H dehydrogenase (quinone): CNX70_17500; NAD(P)H dehydrogenase (quinone): CNX70_10705, CNX70_11475.
- 3-(4-Hydroxyphenyl)pyruvate => Homogentisate. 3-(4-Hydroxyphenyl)pyruvate + Oxygen <=> Homogentisate + CO2 (R02521, EC 1.13.11.27). Catalysed by 4-hydroxyphenylpyruvate dioxygenase: hppD (CNX70_02890).
- 2-Polyprenyl-6-methoxyphenol + Oxygen <=> 2-Polyprenyl-6-methoxy-1,4-benzoquinone + H2O (R08773, EC 1.14.13.-). Catalysed by 2-octaprenyl-6-methoxyphenol hydroxylase: CNX70_27230.
- 2-Polyprenyl-6-methoxy-1,4-benzoquinone + S-Adenosyl-L-methionine <=> 2-Polyprenyl-3-methyl-6-methoxy-1,4-benzoquinone + S-Adenosyl-L-homocysteine (R08774). Catalysed by demethylmenaquinone methyltransferase / 2-methoxy-6-polyprenyl-1,4-benzoquinol methylase: CNX70_03750.

Other genes on the map
- CNX70_11705: sterol-binding protein [K24843]

Modules complete in this genome
- Ubiquinone biosynthesis, prokaryotes, chorismate (+ polyprenyl-PP) => ubiquinol (M00117)
- Ubiquinone biosynthesis, O2-independent, prokaryotes, chorismate (+ polyprenyl-PP) => ubiquinol (M00989)
